# Methane metabolism - Lawsonia intracellularis N343
KEGG pathway lir00680
Organism: Lawsonia intracellularis N343 (Prokaryotes > Bacteria > Thermodesulfobacteriota > Lawsonia)
Projected from a reference pathway through KEGG orthologs, so not all of it need apply to this organism.
Class: Metabolism > Energy metabolism

[Formaldehyde assimilation, xylulose monophosphate pathway (module M00344, partly present)]
1. Formaldehyde => Glycerone. Reaction R01440. No gene is listed for this step.
2. Glycerone => Glycerone phosphate. Reaction R01011. No gene is listed for this step.
3. Glycerone phosphate <=> D-Fructose 1,6-bisphosphate. D-Fructose 1,6-bisphosphate <=> Glycerone phosphate + D-Glyceraldehyde 3-phosphate (R01068, EC 4.1.2.13). Catalysed by fructose-bisphosphate aldolase, class II: fba (LAW_00789).
4. D-Fructose 1,6-bisphosphate => D-Fructose 6-phosphate. D-Fructose 1,6-bisphosphate + H2O <=> D-Fructose 6-phosphate + Orthophosphate (R00762, EC 3.1.3.11). Catalysed by fructose-1,6-bisphosphatase II: glpX (LAW_00233); fructose-1,6-bisphosphatase I: fbp (LAW_00384).

[Further reactions]
- Glycine => L-Serine. 5,10-Methylenetetrahydrofolate + Glycine + H2O <=> Tetrahydrofolate + L-Serine (R00945, EC 2.1.2.1). Catalysed by glycine hydroxymethyltransferase: glyA (LAW_00159).
- Hydroxypyruvate => D-Glycerate. D-Glycerate + NAD+ <=> Hydroxypyruvate + NADH + H+ (R01388, EC 1.1.1.29). Catalysed by glycerate dehydrogenase: LAW_01081.
- 2-Phospho-D-glycerate <=> Phosphoenolpyruvate. 2-Phospho-D-glycerate <=> Phosphoenolpyruvate + H2O (R00658, EC 4.2.1.11). Catalysed by enolase 1/2/3: eno (LAW_00090).
- Acetate <=> Acetyl phosphate. ATP + Acetate <=> ADP + Acetyl phosphate (R00315, EC 2.7.2.1). Catalysed by acetate kinase: ackA (LAW_00289).
- Acetyl phosphate <=> Acetyl-CoA. Acetyl-CoA + Orthophosphate <=> CoA + Acetyl phosphate (R00230, EC 2.3.1.8). Catalysed by phosphate acetyltransferase: pta (LAW_00288).
- D-Fructose 6-phosphate => D-Fructose 1,6-bisphosphate. ATP + D-Fructose 6-phosphate <=> ADP + D-Fructose 1,6-bisphosphate (R00756, EC 2.7.1.11). Catalysed by 6-phosphofructokinase 1: LAW_00051.
- 3-Phospho-D-glycerate => 3-Phosphonooxypyruvate. 3-Phospho-D-glycerate + NAD+ <=> 3-Phosphonooxypyruvate + NADH + H+ (R01513, EC 1.1.1.95). Catalysed by D-3-phosphoglycerate dehydrogenase / 2-oxoglutarate reductase: serA (LAW_00695).
- L-Serine => 5,10-Methylenetetrahydromethanopterin. L-Serine + 5,6,7,8-Tetrahydromethanopterin <=> 5,10-Methylenetetrahydromethanopterin + Glycine + H2O (R09099, EC 2.1.2.1). Catalysed by glycine hydroxymethyltransferase: glyA.
- 2-Phospho-D-glycerate <=> 3-Phospho-D-glycerate (R01518, EC 5.4.2.12). Catalysed by 2,3-bisphosphoglycerate-independent phosphoglycerate mutase: gmpA (LAW_01052).
- Pyruvate => Phosphoenolpyruvate. ATP + Pyruvate + H2O <=> AMP + Phosphoenolpyruvate + Orthophosphate (R00199, EC 2.7.9.2). Catalysed by pyruvate, water dikinase: LAW_00024.
